RNA biosynthesis > RNA polymerase II-dependent transcription > transcription elongation > SPT4-SPT5 transcription elongation complex > component SPT4
Panicum hallii, MapMan bin assignment (PLAZA 5.0)

Identifier: 15.3.5.3.1
Parent bin: RNA biosynthesis > RNA polymerase II-dependent transcription > transcription elongation > SPT4-SPT5 transcription elongation complex

Genes assigned to this bin (1):
- Pahal.2G452400
